Biotin biosynthesis in Bacteroides faecalis

Class: Cofactor biosynthesis. Proteins placed by automatic annotation (unreviewed entries).

Sub-pathway: biotin from 7,8-diaminononanoate
Step 1 of 2: dethiobiotin synthase (EC 6.3.3.3). Genes: bioD (KGMB02408_32510, A0A401LXN5)
  (7R,8S)-7,8-diammoniononanoate + CO2 + ATP = (4R,5S)-dethiobiotin + ADP + phosphate + 3 H(+) [RHEA:15805]
  (7R,8S)-8-amino-7-(carboxyamino)nonanoate + ATP = (4R,5S)-dethiobiotin + ADP + phosphate + H(+) [RHEA:63684]
Step 1 of 2. Genes: KGMB02408_47470 (A0A401M1V2)
  (7R,8S)-8-amino-7-(carboxyamino)nonanoate + ATP = (4R,5S)-dethiobiotin + ADP + phosphate + H(+) [RHEA:63684]
Step 2 of 2: biotin synthase (EC 2.8.1.6); adenosylmethionine--8-amino-7-oxononanoate transaminase (EC 2.6.1.62). Genes: bioB (KGMB02408_32470, A0A401LXR6)
  (4R,5S)-dethiobiotin + (sulfur carrier)-SH + 2 reduced [2Fe-2S]-[ferredoxin] + 2 S-adenosyl-L-methionine = (sulfur carrier)-H + biotin + 2 5'-deoxyadenosine + 2 L-methionine + 2 oxidized [2Fe-2S]-[ferredoxin] [RHEA:22060]
  (8S)-8-amino-7-oxononanoate + S-adenosyl-L-methionine = S-adenosyl-4-methylsulfanyl-2-oxobutanoate + (7R,8S)-7,8-diammoniononanoate [RHEA:16861]

Not placed at a step:
Member: malonyl-[acyl-carrier protein] O-methyltransferase (EC 2.1.1.197). Genes: bioC_3 (KGMB02408_32500, A0A401M1X8)
  malonyl-[ACP] + S-adenosyl-L-methionine = malonyl-[ACP] methyl ester + S-adenosyl-L-homocysteine [RHEA:17105]
